(R)-pantothenate biosynthesis in Niabella drilacis

Class: Cofactor biosynthesis. Proteins placed by automatic annotation (unreviewed entries).

Sub-pathway: (R)-pantoate from 3-methyl-2-oxobutanoate
Step 1 of 2: 3-methyl-2-oxobutanoate hydroxymethyltransferase (EC 2.1.2.11). Genes: panB (SAMN04487894_11547, A0A1G6YBX2)
  (6R)-5,10-methylene-5,6,7,8-tetrahydrofolate + 3-methyl-2-oxobutanoate + H2O = 2-dehydropantoate + (6S)-5,6,7,8-tetrahydrofolate [RHEA:11824]

Sub-pathway: beta-alanine from L-aspartate
Step 1 of 1: aspartate 1-decarboxylase (EC 4.1.1.11). Genes: panD (SAMN04487894_11520, A0A1G6YAK4)
  L-aspartate + H(+) = beta-alanine + CO2 [RHEA:19497]

Sub-pathway: (R)-pantothenate from (R)-pantoate and beta-alanine
Step 1 of 1: pantoate--beta-alanine ligase (AMP-forming) (EC 6.3.2.1). Genes: panC (SAMN04487894_11249, A0A1G6WW61)
  (R)-pantoate + beta-alanine + ATP = (R)-pantothenate + AMP + diphosphate + H(+) [RHEA:10912]
